One subsystem of Path2Models BMID000000140952, a genome-scale metabolic model of Desulfotomaculum kuznetsovii (strain DSM 6115 / VKM B-1805 / 17): 5 reactions and 17 genes.
The model assigns no subsystems; reactions are grouped by the KEGG pathway of their KEGG reaction, so a group may be only a fragment of its pathway. Arrows are two-way because the pipeline did not curate directions.

1. R03898, EC 4.2.1.35
   H2O + citraconate(2-) <-> D-erythro-3-methylmalate(2-)  (intracellular)
   Genes: Desku_2886 or Desku_2887

2. (2R,3S)-3-methylmalate:NAD+ oxidoreductase, EC 1.1.1.85, 1.1.1.n5
   NADH(2-) + CO(2) + 2-oxobutanoate <-> D-erythro-3-methylmalate(2-) + NAD(+)  (intracellular)
   Genes: Desku_2885

3. (R)-2-Methylmalate hydro-lyase, EC 4.2.1.35
   H2O + citraconate(2-) <-> D-citramalate(2-)  (intracellular)
   Genes: Desku_2886 or Desku_2887 or MetaCyc_GHV4_1710_MONOMER or MetaCyc_GHV4_2931_MONOMER

4. pyruvate:pyruvate acetaldehydetransferase (decarboxylating), EC 2.2.1.6, 4.1.3.18
   H(+) + 2 pyruvate <-> CO(2) + 2-acetyllactate  (intracellular)
   Genes: Desku_0537 or Desku_2889 or Desku_2891 or Desku_2892 or MetaCyc_GHV4_550_MONOMER or MetaCyc_GHV4_2934_MONOMER or MetaCyc_GHV4_2936_MONOMER or MetaCyc_GHV4_2937_MONOMER

5. Itaconate:CoA ligase (ADP-forming), EC 6.2.1.5
   CoA + itaconate(2-) + ATP <-> itaconyl-CoA(5-) + ADP + phosphate  (intracellular)
   Genes: Desku_1360 or Desku_1361 or Desku_3109 or Desku_3111

Genes: Desku_2886, Desku_2887, Desku_2885, MetaCyc_GHV4_1710_MONOMER, MetaCyc_GHV4_2931_MONOMER, Desku_0537, Desku_2889, Desku_2891, Desku_2892, MetaCyc_GHV4_550_MONOMER, MetaCyc_GHV4_2934_MONOMER, MetaCyc_GHV4_2936_MONOMER, MetaCyc_GHV4_2937_MONOMER, Desku_1360, Desku_1361, Desku_3109, Desku_3111

Subsystem: C5-Branched dibasic acid metabolism